Pathway: RNA polymerase - Croceimicrobium hydrocarbonivorans
KEGG pathway chyd03020
Organism: Croceimicrobium hydrocarbonivorans (Prokaryotes > Bacteria > Bacteroidota > Croceimicrobium)
Genes are placed on KEGG's reference pathway by orthology. The organism may not use every step.
Class: Genetic Information Processing > Transcription

[Genes]
* rpoB (H4K34_02995): DNA-directed RNA polymerase subunit beta [K03043; EC 2.7.7.6]
* rpoC (H4K34_02990): DNA-directed RNA polymerase subunit beta' [K03046; EC 2.7.7.6]
* H4K34_13375: DNA-directed RNA polymerase subunit alpha [K03040; EC 2.7.7.6]
